Selenocysteinyl-tRNA(Sec) biosynthesis in Aspergillus novofumigatus IBT 16806

Class: Aminoacyl-tRNA biosynthesis. Proteins placed by automatic annotation (unreviewed entries).

Other members. Genes: P174DRAFT_465031 (A0A2I1BSZ2), P174DRAFT_384226 (A0A2I1CGJ7)
